EMBL GEMs Nocardiopsis sinuspersici UTMC102: Alanine and Aspartate Metabolism
Organism: Nocardiopsis sinuspersici UTMC102
5 reactions and 8 genes.
The model file names no subsystems; reactions are grouped by the subsystem or pathway that their identifiers have in BiGG, VMH, KEGG or MetaCyc, so a group may be only a fragment of its pathway.

- L-Alanine <=> D-Alanine in the cytosol. Alanine racemase (EC 5.1.1.1), encoded by WP_077691995.1.
- D-Alanine + FAD + H2O => FADH2 + Ammonium + Pyruvate in the cytosol. D-Amino acid dehydrogenase (EC 1.4.99.1), encoded by WP_077689456.1.
- 2-Oxoglutarate + L-Alanine <=> L-Glutamate + Pyruvate in the cytosol. L-alanine transaminase (EC 2.6.1.2), encoded by WP_077691865.1.
- 2-Oxoglutarate + L-Aspartate <=> L-Glutamate + Oxaloacetate in the cytosol. Aspartate transaminase (EC 2.6.1.1), encoded by WP_077689265.1 or WP_077690160.1 or WP_077692582.1 or WP_077693148.1.
- L-Aspartate + H2O + O2 => Hydrogen peroxide + Ammonium + Oxaloacetate in the cytosol. L-aspartate oxidase (EC 1.4.3.2), encoded by WP_077693048.1.

Genes: WP_077691995.1, WP_077691865.1, WP_077693048.1, WP_077689265.1, WP_077690160.1, WP_077692582.1, WP_077693148.1, WP_077689456.1